Pitalicum (Penicillium-GEMs), a genome-scale metabolic model of Penicillium italicum: subsystems with one or two reactions (part 4 of 4)
The model file names no subsystems; reactions are grouped by the subsystem or pathway that their identifiers have in BiGG, VMH, KEGG or MetaCyc, so a group may be only a fragment of its pathway.

1. no name ENZRXN-1448
   2 H+ + urea + H2O -> CO2 + 2 ammonium  (CCO-CYTOSOL)
   Genes: KGO67105.1 or KGO72422.1
Subsystem: urea degradation II

1. no name PPPGPPHYDRO-ENZRXN
   pppGpp + H2O -> phosphate + H+ + ppGpp  (CCO-CYTOSOL)
   Genes: KGO63976.1
Subsystem: ppGpp biosynthesis

1. no name ENZRXN-12865
   ATP + D-ribulose -> D-ribulose 5-phosphate + ADP + H+  (CCO-CYTOSOL)
   Genes: KGO70949.1
Subsystem: D-arabinose degradation II

1. no name XANPRIBOSYLTRAN-ENZRXN
   xanthine + 5-phospho-alpha-D-ribose 1-diphosphate -> XMP + diphosphate  (CCO-CYTOSOL)
   Genes: KGO70936.1
Subsystem: xanthine and xanthosine salvage

1. no name ENZRXN-3182
   hypoxanthine + 5-phospho-alpha-D-ribose 1-diphosphate -> IMP + diphosphate  (CCO-CYTOSOL)
   Genes: KGO70936.1
Subsystem: adenine and adenosine salvage III

1. peroxyureidoacrylate/ureidoacrylate amidohydrolase
   H2O + (Z)-3-ureidoacrylate peracid -> carbamate + H+ + (Z)-3-peroxyaminoacrylate  (CCO-CYTOSOL)
   Genes: KGO73801.1
Subsystem: uracil degradation III

1. no name ENZRXN-15462
   FMNH2 + oxygen + methanesulfonate -> sulfite + H2O + formaldehyde + FMN + 2 H+  (CCO-CYTOSOL)
   Genes: KGO74118.1
Subsystem: dimethyl sulfide degradation II (oxidation)

1. no name ENZRXN-12270
   (R)-mevalonate + 2 NAD+ + coenzyme A -> 2 NADH + 2 H+ + (S)-3-hydroxy-3-methylglutaryl-CoA  (CCO-CYTOSOL)
   Genes: KGO77282.1
Subsystem: mevalonate degradation

1. no name ENZRXN0-1641
   a guanine34 in tRNA + preQ1 -> a 7-aminomethyl-7-deazaguanosine34 in tRNA + guanine  (CCO-CYTOSOL)
   Genes: KGO70987.1
Subsystem: queuosine biosynthesis

1. no name ENZRXN-22856
   an L-1-phosphatidyl-sn-glycerol + a CDP-diacylglycerol -> CMP + a cardiolipin + H+  (CCO-CYTOSOL)
   Genes: KGO65928.1
Subsystem: cardiolipin biosynthesis II

1. no name ENZRXN-10161
   ATP + L-glutamate + L-cysteine -> ADP + phosphate + gamma-L-glutamyl-L-cysteine + H+  (CCO-CYTOSOL)
   Genes: KGO73746.1
2. no name ENZRXN-10142
   glycine + gamma-L-glutamyl-L-cysteine + ATP -> H+ + phosphate + ADP + glutathione  (CCO-CYTOSOL)
   Genes: KGO68782.1
Subsystem: glutathione biosynthesis

1. no name ENZRXN-23126
   NAD(P)H + alpha-cyclopiazonate + oxygen + H+ -> NAD(P)+ + 2-oxocyclopiazonate + H2O  (CCO-CYTOSOL)
   Genes: KGO68373.1
Subsystem: alpha-cyclopiazonate detoxification

1. no name ENZRXN-19082
   3-aminopropanal + H2O + NAD+ <-> beta-alanine + 2 H+ + NADH  (CCO-CYTOSOL)
   Genes: KGO68401.1 or KGO69342.1 or KGO71734.1 or KGO74097.1 or KGO74886.1 or KGO75005.1 or KGO75006.1 or KGO77067.1
Subsystem: beta-Alanine metabolism

1. no name ENZRXN-21197
   NADPH + H+ + 5-amino-6-(5-phospho-D-ribosylamino)uracil -> NADP+ + 5-amino-6-(5-phospho-D-ribitylamino)uracil  (CCO-CYTOSOL)
   Genes: KGO70955.1
Subsystem: toxoflavin biosynthesis

1. no name ENZRXN-14452
   isopropylamine + L-glutamate + ATP -> H+ + gamma-glutamyl-isopropylamide + ADP + phosphate  (CCO-CYTOSOL)
   Genes: KGO69488.1 or KGO73253.1
Subsystem: isopropylamine degradation

1. no name ENZRXN-19324
   S-adenosyl-L-methionine + an L-1-phosphatidylethanolamine -> a phosphatidyl-N-methylethanolamine + S-adenosyl-L-homocysteine + H+  (CCO-CYTOSOL)
   Genes: KGO74669.1
Subsystem: phosphatidylcholine biosynthesis V

1. no name ENZRXN0-7706
   NADH + H+ + a (2-trans-11-cis)-vaccen-2-enoyl-[acp] -> NAD+ + a cis-vaccenoyl-[acp]  (CCO-CYTOSOL)
   Genes: KGO76686.1
Subsystem: cis-vaccenate biosynthesis

1. no name GLUTATHIONE-REDUCT-NADPH-ENZRXN
   H+ + glutathione disulfide + NADPH -> 2 glutathione + NADP+  (CCO-CYTOSOL)
   Genes: KGO73551.1
Subsystem: glutathione-peroxide redox reactions

1. fatty aldehyde dehydrogenase
   H2O + an odd numbered straight chain 2,3,4-saturated fatty aldehyde + NAD+ -> 2 H+ + NADH + an odd numbered straight chain 2,3,4-saturated fatty acid  (CCO-CYTOSOL)
   Genes: KGO69487.1
2. straight chain fatty acyl-CoA ligase
   ATP + an odd numbered straight chain 2,3,4-saturated fatty acid + coenzyme A -> AMP + diphosphate + an odd numbered straight chain 2,3,4-saturated fatty acyl CoA  (CCO-CYTOSOL)
   Genes: KGO76851.1
Subsystem: fatty acid alpha-oxidation III

1. no name ENZRXN-20220
   3-methylfumaryl-CoA + H2O -> (3S)-citramalyl-CoA  (CCO-CYTOSOL)
   Genes: KGO76585.1 or KGO77323.1
Subsystem: glyoxylate assimilation

1. enoyl-CoA hydratase
   H2O + 2-trans, 4-trans-undecadienoyl-CoA -> (3R)-hydroxy, 4-trans-undecenoyl-CoA  (CCO-CYTOSOL)
   Genes: KGO70931.1
Subsystem: 10-trans-heptadecenoyl-CoA degradation (MFE-dependent, yeast)

1. no name ENZRXN-16604
   (2E,6E)-farnesyl diphosphate + isopentenyl diphosphate -> geranylgeranyl diphosphate + diphosphate  (CCO-CYTOSOL)
   Genes: KGO78266.1
Subsystem: geranylgeranyl diphosphate biosynthesis

1. no name ENZRXN-18663
   oxalate + H+ <-> formate + CO2  (CCO-CYTOSOL)
   Genes: KGO75995.1
Subsystem: oxalate degradation V

1. no name ENZRXN-9648
   H2O + 5,6-dihydrouracil -> H+ + 3-ureidopropanoate  (CCO-CYTOSOL)
   Genes: KGO76932.1 or KGO76935.1
2. no name ENZRXN-9742
   H2O + 3-ureidopropanoate + 2 H+ -> CO2 + beta-alanine + ammonium  (CCO-CYTOSOL)
   Genes: KGO73337.1
Subsystem: uracil degradation I (reductive)

1. no name ENZRXN-22827
   linuron + H2O -> CO2 + 3,4-dichloroaniline + N,O-dimethylhydroxylamine  (CCO-CYTOSOL)
   Genes: KGO75849.1
Subsystem: linuron degradation

1. no name RXN0-276
   NAD+ + S-(hydroxymethyl)glutathione <-> NADH + S-formylglutathione + H+  (CCO-CYTOSOL)
   Genes: KGO76292.1
Subsystem: Methane metabolism

1. no name ENZRXN-203
   taurine + oxygen + 2-oxoglutarate -> sulfite + succinate + H+ + 2-aminoacetaldehyde + CO2  (CCO-CYTOSOL)
   Genes: KGO69947.1 or KGO76214.1 or KGO76364.1 or KGO77627.1 or KGO78080.1
Subsystem: superpathway of taurine degradation

1. no name ENZRXN-12559
   oxygen + cannabigerolate -> hydrogen peroxide + Delta9-tetrahydrocannabinolate  (CCO-CYTOSOL)
   Genes: KGO73108.1
Subsystem: cannabinoid biosynthesis

1. no name GLYCPDIESTER-PERI-ENZRXN
   H2O + a glycerophosphodiester -> sn-glycerol 3-phosphate + an alcohol + H+  (CCO-CYTOSOL)
   Genes: KGO77622.1
Subsystem: glycerophosphodiester degradation

1. no name ENZRXN-12069
   L-valine + 2-oxoglutarate <-> 3-methyl-2-oxobutanoate + L-glutamate  (CCO-CYTOSOL)
   Genes: KGO77763.1 or KGO75112.1
Subsystem: L-alanine biosynthesis I

1. no name FUMARATE-REDUCTASE-NADH-RXN
   succinate + NAD+ <-> fumarate + H+ + NADH  (CCO-CYTOSOL)
   Genes: KGO78321.1
Subsystem: Carbon fixation pathways in prokaryotes

1. no name ENZRXN8J2-1416
   H2O + thiamine -> H+ + 5-(2-hydroxyethyl)-4-methylthiazole + 4-amino-2-methyl-5-pyrimidinemethanol  (CCO-CYTOSOL)
   Genes: KGO77018.1
Subsystem: thiamine salvage IV (yeast)

1. no name ENZRXN-22906
   H+ + UDP-alpha-D-glucuronate -> CO2 + UDP-alpha-D-xylose  (CCO-CYTOSOL)
   Genes: KGO69680.1
Subsystem: UDP-alpha-D-xylose biosynthesis

1. no name ENZRXN-15287
   D-phenylalanyl-[gramicidin-S synthetase] + L-proline + L-valine + 4 ATP + L-ornithine + L-leucine -> D-phenylalanyl-L-prolyl-L-valyl-L-ornithyl-L-leucyl-[NRPS-pcp] + 4 AMP + 4 H+ + 4 diphosphate  (CCO-CYTOSOL)
   Genes: KGO66584.1
2. no name ENZRXN-15288
   2 D-phenylalanyl-L-prolyl-L-valyl-L-ornithyl-L-leucyl-[NRPS-pcp] -> gramicidin S + 2 H+ + 2 a gramicidin-S synthetase  (CCO-CYTOSOL)
   Genes: KGO66584.1
Subsystem: gramicidin S biosynthesis

1. no name ENZRXN3O-1203
   H2O + dCMP + H+ -> dUMP + ammonium  (CCO-CYTOSOL)
Subsystem: pyrimidine deoxyribonucleotides biosynthesis from CTP

1. no name ENZRXN-21203
   ammonium + ATP + a diphthine-[translation elongation factor 2] -> diphosphate + a diphthamide-[translation elongation factor 2] + AMP + H+  (CCO-CYTOSOL)
   Genes: KGO71959.1
Subsystem: diphthamide biosynthesis I (archaea)

1. no name ENZRXN-14177
   H+ + L-cysteate <-> CO2 + taurine  (CCO-CYTOSOL)
   Genes: KGO72969.1
Subsystem: taurine biosynthesis I

1. no name ENZRXN-20487
   H2O + 2 H+ + 2 an oxidized electron acceptor + 4-(3-methylbut-2-enyl)-L-abrine -> chanoclavine-I + 2 a reduced electron acceptor + CO2  (CCO-CYTOSOL)
   Genes: KGO75535.1
Subsystem: chanoclavine I aldehyde biosynthesis

1. no name ENZRXN-14527
   pyruvate + hydrogencarbonate + ATP -> ADP + phosphate + oxaloacetate + H+  (CCO-CYTOSOL)
   Genes: KGO77774.1
Subsystem: incomplete reductive TCA cycle

1. no name ENZRXN-9361
   H+ + pyruvate -> acetaldehyde + CO2  (CCO-CYTOSOL)
   Genes: KGO72963.1
Subsystem: pyruvate fermentation to ethanol II

1. no name ENZRXN-19594
   oxygen + H+ + 1-deoxy-11-oxopentalenate + NADPH -> pentalenolactone D + H2O + NADP+  (CCO-CYTOSOL)
   Genes: KGO73201.1
Subsystem: pentalenolactone biosynthesis

1. no name ENZRXN3DJ-35469
   L-gulono-1,4-lactone + H2O -> L-gulonate + H+  (CCO-CYTOSOL)
   Genes: KGO71735.1
Subsystem: L-ascorbate biosynthesis IV

1. no name ENZRXN-18765
   (S)-malyl-CoA <-> glyoxylate + acetyl-CoA  (CCO-CYTOSOL)
   Genes: KGO64176.1
Subsystem: formaldehyde assimilation I (serine pathway)

1. no name ENZRXN-17404
   mycothiol + arsenate -> mycothiol-arsenate conjugate + H2O  (CCO-CYTOSOL)
   Genes: KGO67784.1
Subsystem: arsenate detoxification III (mycothiol)

1. alpha-D-galactoside galactohydrolase
   melibiose + H2O -> D-glucopyranose + D-galactopyranose  (CCO-CYTOSOL)
   Genes: KGO76349.1
Subsystem: melibiose degradation

1. no name _2.4.1.232-RXN
   GDP-alpha-D-mannose + a lipid-linked D-mannose-oligosaccharide <-> GDP + a lipid-linked alpha(1-6)-D-mannosyl-D-mannose-oligosaccharide  (CCO-CYTOSOL)
   Genes: KGO68869.1
Subsystem: protein N-glycosylation processing of proteins targeted for retention in cellular organelles (cis-Golgi, yeast)

1. no name ENZRXN3O-1186
   nicotinamide + H2O -> nicotinate + ammonium  (CCO-CYTOSOL)
   Genes: KGO77276.1
Subsystem: aldoxime degradation

1. no name ENZRXN-20080
   4-hydroxyacetophenone + oxygen + NADPH -> 4-hydroxyphenylacetate + NADP+ + H2O  (CCO-CYTOSOL)
   Genes: KGO65511.1 or KGO66726.1 or KGO75115.1 or KGO75156.1
Subsystem: 4-hydroxyacetophenone degradation

1. thiazole synthase (eucaryotic)
   a [protein]-L-cysteine + NAD+ + glycine -> nicotinamide + 3 H2O + 2-carboxylate-4-methyl-5-beta-(ethyl adenosine 5-diphosphate) thiazole + 2 H+ + a [protein]-2-aminoprop-2-enoate  (CCO-CYTOSOL)
   Genes: KGO71577.1
2. no name ENZRXNQT-12453
   H2O + 2-carboxylate-4-methyl-5-beta-(ethyl adenosine 5-diphosphate) thiazole -> H+ + CO2 + AMP + 4-methyl-5-(2-phosphooxyethyl)thiazole  (CCO-CYTOSOL)
   Genes: KGO71577.1
Subsystem: thiazole biosynthesis III (eukaryotes)

1. no name NAD-SYNTH-NH3-ENZRXN
   ATP + nicotinate adenine dinucleotide + ammonium -> H+ + AMP + NAD+ + diphosphate  (CCO-CYTOSOL)
Subsystem: aspartate superpathway

1. transport of D-glucose
   D-glucopyranose [CCO-PERI-BAC] + H+ [CCO-PERI-BAC] -> H+ [CCO-CYTOSOL] + D-glucopyranose [CCO-CYTOSOL]
   Genes: KGO64457.1 or KGO66012.1 or KGO66506.1 or KGO67694.1 or KGO67736.1 or KGO68311.1 or KGO69387.1 or KGO73202.1
Subsystem: 1,3-propanediol biosynthesis (engineered)

1. no name ENZRXN-20094
   ATP + (S)-NADPHX <-> phosphate + ADP + NADPH + H+  (CCO-CYTOSOL)
   Genes: KGO76879.1
Subsystem: NADPH repair (eukaryotes)

1. no name ENZRXN-889
   H2O + alpha,alpha-trehalose 6-phosphate -> alpha,alpha-trehalose + phosphate  (CCO-CYTOSOL)
   Genes: (KGO73294.1 or KGO69305.1 or KGO77420.1) and (KGO65459.1) and (KGO77516.1 or KGO67561.1 or KGO76520.1) and (KGO76520.1)
Subsystem: glycogen biosynthesis III (from alpha-maltose 1-phosphate)

1. no name ENZRXN-22378
   FR-900098 + 2-oxoglutarate + oxygen -> FR-33289 + CO2 + succinate  (CCO-CYTOSOL)
   Genes: KGO65228.1 or KGO65633.1
Subsystem: FR-900098 and FR-33289 antibiotics biosynthesis

1. no name ENZRXN-15266
   2 H+ + oxygen + 2 a ferrocytochrome b5 + stearoyl-CoA -> oleoyl-CoA + 2 a ferricytochrome b5 + 2 H2O  (CCO-CYTOSOL)
   Genes: KGO67935.1
Subsystem: oleate biosynthesis II (animals and fungi)

1. heme o biosynthesis
   H2O + heme b + (2E,6E)-farnesyl diphosphate <-> heme o + diphosphate  (CCO-CYTOSOL)
   Genes: KGO75670.1
Subsystem: heme a biosynthesis

1. no name ENZRXN-11952
   coniferin + H2O -> coniferyl alcohol + D-glucopyranose  (CCO-CYTOSOL)
   Genes: KGO74116.1
Subsystem: coniferin metabolism

1. no name ENZRXN-4641
   glycerol + NAD+ -> NADH + H+ + dihydroxyacetone  (CCO-CYTOSOL)
   Genes: KGO75212.1 or KGO75213.1
Subsystem: glycerol degradation V

1. no name ENZRXN-23727
   an amino acid + 4-(4-hydroxyphenyl)-2-oxobutanoate -> a 2-oxo acid + L-homotyrosine  (CCO-CYTOSOL)
   Genes: KGO77763.1 or KGO78007.1
Subsystem: 3-hydroxy-L-homotyrosine biosynthesis

1. formate dehydrogenase (menaquinone)
   a menaquinone [CCO-PM-BAC-NEG] + formate [CCO-PERI-BAC] + 2 H+ [CCO-CYTOSOL] -> CO2 [CCO-PERI-BAC] + a menaquinol [CCO-PM-BAC-NEG] + H+ [CCO-PERI-BAC]
   Genes: KGO66570.1
Subsystem: nitrate reduction III (dissimilatory)

1. no name ENZRXNQT-4615
   4-amino-2-methyl-5-(phosphooxymethyl)pyrimidine + ATP -> 4-amino-2-methyl-5-(diphosphomethyl)pyrimidine + ADP  (CCO-CYTOSOL)
   Genes: KGO77018.1
Subsystem: 4-amino-2-methyl-5-diphosphomethylpyrimidine biosynthesis

1. Hydroxybenzoylformate decarboxylase
   H+ + 2-(4-hydroxyphenyl)-2-oxoacetate -> CO2 + 4-hydroxybenzaldehyde  (CCO-CYTOSOL)
   Genes: KGO69431.1 or KGO72453.1
Subsystem: 4-hydroxymandelate degradation

1. no name ENZRXN-19393
   gamma-L-glutamyl-L-cysteine + ATP + beta-alanine -> ADP + homoglutathione + phosphate + H+  (CCO-CYTOSOL)
   Genes: KGO68782.1
Subsystem: homoglutathione biosynthesis

1. no name ENZRXN-13782
   a [glycine-cleavage complex H protein] N6-aminomethyldihydrolipoyl-L-lysine + a tetrahydrofolate <-> ammonium + a [glycine-cleavage complex H protein] N6-dihydrolipoyl-L-lysine + a 5,10-methylene-tetrahydrofolate  (CCO-CYTOSOL)
   Genes: KGO73489.1
Subsystem: glycine biosynthesis II

1. no name CARNOSINE-N-METHYLTRANSFERASE-RXN
   S-adenosyl-L-methionine + carnosine -> anserine + S-adenosyl-L-homocysteine + H+  (CCO-CYTOSOL)
   Genes: KGO78054.1
Subsystem: Histidine metabolism

1. no name ENZRXN-11867
   H+ + L-glutamate -> 4-aminobutanoate + CO2  (CCO-CYTOSOL)
   Genes: KGO67493.1 or KGO74254.1
Subsystem: GABA shunt

1. no name ENZRXN-21755
   3-methylthiopropanal + NADH + H+ -> NAD+ + methionol  (CCO-CYTOSOL)
   Genes: KGO75841.1
Subsystem: L-methionine degradation III

1. no name GALACTONDEHYDRAT-ENZRXN
   D-galactonate -> H2O + 2-dehydro-3-deoxy-D-galactonate  (CCO-CYTOSOL)
   Genes: KGO73077.1
Subsystem: D-galactonate degradation

1. no name ENZRXN-11508
   oxygen + myo-inositol -> H+ + H2O + D-glucopyranuronate  (CCO-CYTOSOL)
   Genes: KGO76869.1
Subsystem: UDP-alpha-D-glucuronate biosynthesis (from myo-inositol)

1. no name ENZRXN-23441
   methanol + NAD+ -> H+ + NADH + formaldehyde  (CCO-CYTOSOL)
   Genes: KGO75004.1 or KGO75841.1
Subsystem: methanol oxidation to formaldehyde II

1. perillyl aldehyde dehydrogenase
   H2O + NAD+ + perillyl aldehyde <-> perillate + 2 H+ + NADH  (CCO-CYTOSOL)
   Genes: KGO69487.1
Subsystem: Limonene and pinene degradation

1. no name ENZRXN-21177
   2,5-didehydro-D-gluconate + NADPH + H+ -> NADP+ + 2-keto-L-gulonate  (CCO-CYTOSOL)
   Genes: KGO73765.1 or KGO76548.1
Subsystem: ketogluconate metabolism

1. no name RXN-14203
   pyridoxamine + oxygen + H2O -> hydrogen peroxide + pyridoxal + ammonium  (CCO-CYTOSOL)
   Genes: KGO78151.1
Subsystem: Vitamin B6 metabolism

1. no name ENZRXN-24907
   H2O + ethylene terephthalate -> ethylene glycol + H+ + terephthalate  (CCO-CYTOSOL)
   Genes: KGO73687.1
Subsystem: polyethylene terephthalate degradation

1. cholest-4,24-dien-3,27-dione-26-CoA hydratase
   H2O + 3-oxocholest-4,24-dien-26-oyl-CoA -> 24-hydroxy-3-oxocholest-4-en-26-oyl-CoA  (CCO-CYTOSOL)
   Genes: KGO77750.1
Subsystem: superpathway of cholesterol degradation I (cholesterol oxidase)

1. no name ENZRXN66-2645
   glycine + H+ + succinyl-CoA -> 5-aminolevulinate + coenzyme A + CO2  (CCO-CYTOSOL)
   Genes: KGO75839.1
Subsystem: tetrapyrrole biosynthesis II (from glycine)

1. no name ISOCITLYASE-ENZRXN
   D-threo-isocitrate -> succinate + glyoxylate  (CCO-CYTOSOL)
   Genes: KGO64144.1
Subsystem: TCA cycle IV (2-oxoglutarate decarboxylase)

1. no name ENZRXN-13921
   H2O + ATP + L-glutamine + L-aspartate -> L-glutamate + diphosphate + AMP + H+ + L-asparagine  (CCO-CYTOSOL)
   Genes: KGO68464.1
Subsystem: superpathway of L-asparagine biosynthesis

1. no name ENZRXN0-2882
   H+ + a (3E,5Z)-dodeca-3,5-dienoyl-[acp] + NADH -> a (5Z)-dodec-5-enoyl-[acp] + NAD+  (CCO-CYTOSOL)
   Genes: KGO76686.1
Subsystem: superpathway of unsaturated fatty acids biosynthesis (E. coli)

1. type III pantothenate kinase
   (R)-pantothenate + ATP -> ADP + (R)-4'-phosphopantothenate + H+  (CCO-CYTOSOL)
   Genes: KGO77372.1
2. no name ENZRXN66-19821
   ATP + (R)-4'-phosphopantothenate + L-cysteine -> diphosphate + R-4'-phosphopantothenoyl-L-cysteine + AMP + H+  (CCO-CYTOSOL)
   Genes: KGO77376.1
Subsystem: superpathway of coenzyme A biosynthesis III (mammals)

1. no name ENZRXN-23930
   2-oxoglutarate + oxygen + trans-caffeoyl-CoA -> CO2 + succinate + 2,4,6-trihydroxycinnamoyl-CoA  (CCO-CYTOSOL)
   Genes: KGO77804.1
Subsystem: esculetin biosynthesis

1. no name ENZRXN-16193
   H+ + oxygen + NADPH + phenol -> catechol + H2O + NADP+  (CCO-CYTOSOL)
   Genes: KGO72669.1
Subsystem: phenol degradation I (aerobic)

1. no name ENZRXN-14241
   isopenicillin N -> penicillin N  (CCO-CYTOSOL)
   Genes: KGO73684.1 or KGO75824.1
Subsystem: deacetylcephalosporin C biosynthesis

1. no name ENZRXN66-2691
   oxygen + 2-oxoglutarate + N6,N6,N6-trimethyl-L-lysine -> 3-hydroxy-N6,N6,N6-trimethyl-L-lysine + succinate + CO2  (CCO-CYTOSOL)
   Genes: KGO76489.1
Subsystem: L-carnitine biosynthesis

1. dihydropterin deaminase
   H+ + 7,8-dihydropterin + H2O -> 7,8-dihydrolumazine + ammonium  (CCO-CYTOSOL)
   Genes: KGO73969.1 or KGO76718.1
Subsystem: drosopterin and aurodrosopterin biosynthesis

1. no name RXN-13445
   (2E,7Z,10Z,13Z,16Z,19Z)-docosahexaenoyl-CoA + a reduced electron acceptor -> docosapentaenoyl-CoA + an oxidized electron acceptor  (CCO-CYTOSOL)
   Genes: KGO78444.1
Subsystem: docosahexaenoate biosynthesis I (lower eukaryotes)

1. no name ENZRXN-21754
   (4-hydroxyphenyl)acetaldehyde + NADH + H+ -> NAD+ + 4-tyrosol  (CCO-CYTOSOL)
   Genes: KGO75841.1
Subsystem: salidroside biosynthesis

1. no name ENZRXN-18664
   H2O + oxaloacetate -> acetate + oxalate + H+  (CCO-CYTOSOL)
   Genes: KGO76316.1
Subsystem: oxalate biosynthesis

1. no name ENZRXN-11909
   2 H2O + indole-3-acetonitrile -> indole-3-acetate + ammonium  (CCO-CYTOSOL)
   Genes: KGO73412.1
Subsystem: indole-3-acetate biosynthesis V (bacteria and fungi)

1. no name ENZRXN-1482
   S-methyl-5'-thioadenosine + phosphate -> adenine + S-methyl-5-thio-alpha-D-ribose 1-phosphate  (CCO-CYTOSOL)
   Genes: KGO67568.1 or KGO69257.1 or KGO69256.1
Subsystem: S-methyl-5'-thioadenosine degradation II

1. no name QUEUOSINE-TRNA-RIBOSYLTRANSFERASE-RXN
   a guanine34 in tRNA + queuine <-> a queuosine34 in tRNA + guanine  (CCO-CYTOSOL)
   Genes: KGO70987.1
Subsystem: queuosine biosynthesis II (queuine salvage)

1. no name ENZRXN-16791
   aminocarboxymuconate semialdehyde + H+ -> (2Z,4E)-2-amino-6-oxohexa-2,4-dienoate + CO2  (CCO-CYTOSOL)
   Genes: KGO74412.1
Subsystem: 2-nitrobenzoate degradation I

1. no name ENZRXN-24152
   an N-3-fumaramoyl-(S)-2,3-diaminopropanoyl-[DdaD non-ribosomal peptide synthase] + 2-oxoglutarate + oxygen -> CO2 + an N-3-(R,R)-epoxysuccinamoyl-(S)-2,3-diaminopropanoyl-[DdaD non-ribosomal peptide synthase] + succinate  (CCO-CYTOSOL)
   Genes: KGO75197.1
Subsystem: dapdiamides biosynthesis

1. no name ENZRXN-11686
   2 ATP + hydrogencarbonate + ammonium -> 2 ADP + carbamoyl phosphate + phosphate + 2 H+  (CCO-CYTOSOL)
   Genes: KGO76233.1
Subsystem: UREA CYCLE

1. no name ENZRXN-15743
   3-chlorobenzyl alcohol + NAD+ -> H+ + 3-chlorobenzaldehyde + NADH  (CCO-CYTOSOL)
   Genes: KGO64131.1 or KGO71511.1
Subsystem: 3-chlorotoluene degradation II

1. no name URACIL-PRIBOSYLTRANS-ENZRXN
   uracil + 5-phospho-alpha-D-ribose 1-diphosphate -> diphosphate + UMP  (CCO-CYTOSOL)
   Genes: KGO73154.1
Subsystem: pyrimidine nucleobases salvage I

1. no name ENZRXN-16137
   oxygen + H2O + histamine -> ammonium + imidazole acetaldehyde + hydrogen peroxide  (CCO-CYTOSOL)
   Genes: KGO76412.1
Subsystem: histamine degradation

1. no name ENZRXN-13991
   NADH + L-glutamine + H+ + 2-oxoglutarate -> NAD+ + 2 L-glutamate  (CCO-CYTOSOL)
   Genes: KGO71109.1
Subsystem: L-glutamate biosynthesis IV

1. no name ENZRXN-16658
   H+ + NADH + a trans-Delta3-cis-Delta7-tetradecenoyl-[acp] -> NAD+ + a cis-Delta7-tetradecenoyl-[acp]  (CCO-CYTOSOL)
   Genes: KGO76686.1
Subsystem: palmitoleate biosynthesis I (from (5Z)-dodec-5-enoate)

1. no name ENZRXN-18715
   H+ + sulfoacetaldehyde + NADPH -> isethionate + NADP+  (CCO-CYTOSOL)
   Genes: KGO65270.1
Subsystem: sulfoacetaldehyde degradation III

1. no name ENZRXN66-718
   L-serine + pyruvate <-> hydroxypyruvate + L-alanine  (CCO-CYTOSOL)
   Genes: KGO68011.1
Subsystem: L-serine biosynthesis II

1. no name ENZRXN0-7454
   curcumin + NADPH + H+ -> NADP+ + dihydrocurcumin  (CCO-CYTOSOL)
   Genes: KGO64779.1 or KGO74059.1 or KGO74562.1
2. no name ENZRXN0-7455
   NADPH + dihydrocurcumin + H+ -> NADP+ + tetrahydrocurcumin  (CCO-CYTOSOL)
   Genes: KGO64779.1 or KGO74059.1 or KGO74562.1
Subsystem: curcumin degradation

1. no name ENZRXN-23050
   a 2-[(3S)-3-amino-3-carboxypropyl]-L-histidine-[translation elongation factor 2] + 4 S-adenosyl-L-methionine -> a diphthine methyl ester-[translation elongation factor 2] + 3 H+ + 4 S-adenosyl-L-homocysteine  (CCO-CYTOSOL)
   Genes: KGO76612.1
Subsystem: diphthamide biosynthesis II (eukaryotes)

1. no name ENZRXN-18278
   (2E,6E)-farnesal + NAD+ + H2O -> NADH + 2 H+ + (2E,6E)-farnesoate  (CCO-CYTOSOL)
   Genes: KGO78180.1
Subsystem: juvenile hormone III biosynthesis I

1. no name ENZRXN-13992
   pyridoxine + oxygen -> hydrogen peroxide + pyridoxal  (CCO-CYTOSOL)
   Genes: KGO78151.1
Subsystem: vitamin B6 degradation

1. no name ENZRXN-14935
   L-glutamine + ATP + an L-glutamyl-[tRNAGln] + H2O -> an L-glutaminyl-[tRNAgln] + ADP + phosphate + L-glutamate + H+  (CCO-CYTOSOL)
   Genes: KGO76694.1
Subsystem: glutaminyl-tRNAgln biosynthesis via transamidation

1. no name ENZRXN-24029
   dithioholothin + oxygen -> holothin + hydrogen peroxide  (CCO-CYTOSOL)
   Genes: KGO75952.1
2. no name ENZRXN-24028
   dithioholomycin + oxygen -> hydrogen peroxide + holomycin  (CCO-CYTOSOL)
   Genes: KGO75952.1
Subsystem: holomycin biosynthesis

1. no name ENZRXN-24749
   H2O + tert-butyl formate -> formate + H+ + tert-butanol  (CCO-CYTOSOL)
   Genes: KGO68132.1 or KGO75810.1
Subsystem: methyl tert-butyl ether degradation

1. no name ENZRXN-19817
   a citryl-[holo citrate lyase acyl-carrier protein] -> H+ + an acetyl-[holo citrate lyase acyl-carrier protein] + oxaloacetate  (CCO-CYTOSOL)
   Genes: KGO64176.1
Subsystem: citrate degradation

1. no name ENZRXN-17169
   ATP + 1D-myo-inositol 1-diphosphate 2,3,4,5,6-pentakisphosphate -> 1D-myo-inositol 1,5-bis(diphosphate) 2,3,4,6-tetrakisphosphate + ADP  (CCO-CYTOSOL)
   Genes: KGO76680.1
Subsystem: inositol diphosphates biosynthesis

1. no name ENZRXN-11345
   H+ + cytosine + H2O -> uracil + ammonium  (CCO-CYTOSOL)
   Genes: KGO75423.1
Subsystem: pyrimidine nucleobases salvage II

1. phytol dehydrogenase
   phytol + NAD+ -> phytenal + H+ + NADH  (CCO-CYTOSOL)
   Genes: KGO64764.1 or KGO75004.1 or KGO75841.1
2. no name ENZRXN66-19597
   phytenal + NAD+ + H2O -> NADH + phytenate + 2 H+  (CCO-CYTOSOL)
   Genes: KGO69487.1
Subsystem: phytol degradation

1. no name ENZRXN-2907
   acetyl-CoA + a [pyruvate dehydrogenase E2 protein] N6-dihydrolipoyl-L-lysine -> a [pyruvate dehydrogenase E2 protein] N6-S-acetyldihydrolipoyl-L-lysine + coenzyme A  (CCO-CYTOSOL)
   Genes: KGO67979.1
Subsystem: superpathway of acetyl-CoA biosynthesis

1. no name ENZRXN-17932
   H2O + succinate semialdehyde + NAD(P)+ -> 2 H+ + NAD(P)H + succinate  (CCO-CYTOSOL)
   Genes: KGO75697.1
Subsystem: 4-aminobutanoate degradation III

1. no name ENZRXN-10021
   2 glutathione + hydrogen peroxide -> 2 H2O + glutathione disulfide  (CCO-CYTOSOL)
   Genes: KGO71829.1
Subsystem: reactive oxygen species degradation

1. proline,2-oxoglutarate-4-dioxygenase (cis-4-hydroxy-L-proline)
   oxygen + 2-oxoglutarate + L-proline -> trans-4-hydroxy-L-proline + succinate + CO2  (CCO-CYTOSOL)
   Genes: KGO63964.1
Subsystem: Arginine and proline metabolism

1. no name TRANSALDOLB-ENZRXN
   D-glyceraldehyde 3-phosphate + D-sedoheptulose 7-phosphate <-> beta-D-fructofuranose 6-phosphate + D-erythrose 4-phosphate  (CCO-CYTOSOL)
   Genes: KGO74340.1
Subsystem: pentose phosphate pathway (non-oxidative branch)

1. no name ENZRXN-13783
   NAD+ + L-tartrate <-> NADH + H+ + 2-hydroxy-3-oxosuccinate  (CCO-CYTOSOL)
   Genes: KGO76984.1
Subsystem: Glyoxylate and dicarboxylate metabolism

1. no name ENZRXN66-488
   uridine + ATP -> H+ + ADP + UMP  (CCO-CYTOSOL)
   Genes: KGO65658.1
Subsystem: pyrimidine ribonucleosides salvage I

1. no name ENZRXN66-4067
   zymosterol -> 5alpha-cholesta-7,24-dien-3beta-ol  (CCO-CYTOSOL)
   Genes: KGO78063.1
Subsystem: cholesterol biosynthesis I

1. no name ENZRXN-8882
   a tetrahydrofolate + formate + ATP -> phosphate + ADP + an N10-formyl-tetrahydrofolate  (CCO-CYTOSOL)
   Genes: KGO75342.1
Subsystem: reductive acetyl coenzyme A pathway I (homoacetogenic bacteria)

1. no name ENZRXN-18985
   a feruloyl-polysaccharide + H2O -> ferulate + a polysaccharide + H+  (CCO-CYTOSOL)
   Genes: KGO72481.1
Subsystem: cellulose and hemicellulose degradation (cellulolosome)

1. no name ENZRXN-2141
   4-carboxybenzyl alcohol + NAD+ -> H+ + NADH + 4-carboxybenzaldehyde  (CCO-CYTOSOL)
   Genes: KGO68907.1
Subsystem: 4-toluenecarboxylate degradation

1. no name ENZRXN-20376
   11-cis-retinol + NADP+ <-> 11-cis-retinal + H+ + NADPH  (CCO-CYTOSOL)
   Genes: KGO71315.1 or KGO75959.1 or KGO76860.1 or KGO77076.1 or KGO78132.1
Subsystem: Retinol metabolism

1. no name ENZRXN-16789
   L-kynurenine + H2O -> H+ + anthranilate + L-alanine  (CCO-CYTOSOL)
   Genes: KGO67862.1 or KGO76945.1
Subsystem: superpathway of aromatic compound degradation via 3-oxoadipate

1. no name ENZRXN-14638
   (5S,6S)-6-amino-5-hydroxycyclohexa-1,3-diene-1-carboxylate -> (1R,6S)-6-amino-5-oxocyclohex-2-ene-1-carboxylate  (CCO-CYTOSOL)
   Genes: KGO69555.1
Subsystem: phenazine-1-carboxylate biosynthesis

1. no name ENZRXN-18542
   2-benzyl-thiohydroximate-O-sulfate -> benzylthiocyanate + sulfate  (CCO-CYTOSOL)
   Genes: KGO73828.1
2. no name ENZRXN-25270
   2-benzyl-thiohydroximate-O-sulfate -> S0 + phenylacetonitrile + sulfate  (CCO-CYTOSOL)
   Genes: KGO73828.1
Subsystem: aromatic  glucosinolate activation

1. D-galactono-1,4-lactonase
   D-galactono-1,4-lactone + H2O -> D-galactonate + H+  (CCO-CYTOSOL)
   Genes: KGO75935.1 or KGO76744.1
Subsystem: D-galactose degradation II

1. no name ENZRXN-24351
   ATP + N-acetyldemethylphosphinothricinyl-L-alanyl-[PhsB non-ribosomal peptide synthase] + a PhsC non-ribosomal peptide synthase + L-alanine -> a PhsB non-ribosomal peptide synthase + diphosphate + H+ + N-acetyldemethylphosphinothricinyl-L-alanyl-L-alanyl-[PhsC non-ribosomal peptide synthase] + AMP  (CCO-CYTOSOL)
   Genes: KGO76863.1
Subsystem: phosphinothricin tripeptide biosynthesis

1. no name RXN-14225
   D-glucurono-6,3-lactone + NAD+ + 2 H2O <-> D-glucarate + NADH + 3 H+  (CCO-CYTOSOL)
   Genes: KGO69487.1
Subsystem: Ascorbate and aldarate metabolism

1. no name ENZRXN-13768
   (S)-lactate + 2 an oxidized c-type cytochrome -> 2 H+ + pyruvate + 2 a reduced c-type cytochrome  (CCO-CYTOSOL)
   Genes: KGO77426.1
Subsystem: methylglyoxal degradation V

1. no name ENZRXN-6243
   an adenosine37 in tRNA + dimethylallyl diphosphate -> N6-dimethylallyladenosine37 in tRNA + diphosphate  (CCO-CYTOSOL)
   Genes: KGO63744.1
Subsystem: cis-zeatin biosynthesis

1. no name ENZRXN-13954
   N-acetyl-D-glucosamine 6-phosphate + H2O -> acetate + D-glucosamine 6-phosphate  (CCO-CYTOSOL)
   Genes: KGO65599.1
2. no name GLUCOSAMINE-6-P-DEAMIN-ENZRXN
   alpha-D-glucosamine 6-phosphate + H2O <-> ammonium + beta-D-fructofuranose 6-phosphate  (CCO-CYTOSOL)
   Genes: KGO65743.1
Subsystem: superpathway of N-acetylglucosamine, N-acetylmannosamine and N-acetylneuraminate degradation

1. phenylethylamine oxidase
   oxygen + H2O + 2-phenylethylamine -> phenylacetaldehyde + hydrogen peroxide + ammonium  (CCO-CYTOSOL)
   Genes: KGO77202.1
Subsystem: L-phenylalanine degradation IV (mammalian, via side chain)

1. no name ENZRXN-21387
   2 H2O + dCTP -> ammonium + diphosphate + dUMP  (CCO-CYTOSOL)
Subsystem: pyrimidine deoxyribonucleotides de novo biosynthesis IV

1. no name ENZRXN-18466
   NADH + 2 H+ + 2-hydroxy-1,4-benzoquinone -> NAD+ + hydroxyquinol  (CCO-CYTOSOL)
   Genes: KGO76279.1
Subsystem: 4-nitrophenol degradation II

1. no name ENZRXN66-189
   H2O + isomaltose -> D-glucopyranose + alpha-D-glucopyranose  (CCO-CYTOSOL)
   Genes: KGO71571.1
Subsystem: Starch and sucrose metabolism

1. no name ENZRXN-14619
   acetaldehyde + NADP+ + H2O -> NADPH + acetate + 2 H+  (CCO-CYTOSOL)
   Genes: KGO64136.1
Subsystem: pyruvate fermentation to acetate VIII

1. no name ENZRXN-15165
   2 H+ + oxygen + 2 a ferrocytochrome b5 + palmitoleoyl-CoA -> 2 H2O + 2 a ferricytochrome b5 + (9Z,12Z)-hexadeca-9,12-dienoyl-CoA  (CCO-CYTOSOL)
   Genes: KGO63818.1
Subsystem: sorgoleone biosynthesis

1. no name GLYCOLALD-DEHYDROG-ENZRXN
   NAD+ + H2O + glycolaldehyde -> glycolate + NADH + 2 H+  (CCO-CYTOSOL)
   Genes: KGO74097.1
Subsystem: D-arabinose degradation I

1. no name ENZRXN0-5762
   ADP-D-glycero-beta-D-manno-heptose -> ADP-L-glycero-beta-D-manno-heptose  (CCO-CYTOSOL)
   Genes: KGO75572.1
Subsystem: ADP-L-glycero-beta-D-manno-heptose biosynthesis

1. no name ENZRXN66-18859
   (3R)-3-hydroxy-2-oxo-4 phosphonooxybutanoate + L-glutamate -> 4-phospho-hydroxy-L-threonine + 2-oxoglutarate  (CCO-CYTOSOL)
   Genes: KGO63733.1
Subsystem: superpathway of pyridoxal 5'-phosphate biosynthesis and salvage

1. (10E,12Z)-10,12-hexadecadienoate reductase
   3 H+ + 2 NADPH + (10E,12Z)-10,12-hexadecadienoate <-> bombykol + 2 NADP+ + H2O  (CCO-CYTOSOL)
   Genes: KGO73845.1
Subsystem: bombykol biosynthesis

1. no name PREPHENATE-DEHYDROGENASE-NADP+-RXN
   prephenate + NADP+ <-> 4-hydroxyphenylpyruvate + NADPH + CO2  (CCO-CYTOSOL)
   Genes: KGO76937.1
Subsystem: Phenylalanine, tyrosine and tryptophan biosynthesis

1. degradation of biomass
   biomass extracellular [CCO-EXTRACELLULAR] -> biomass boundary [CCO-BOUNDARY]
Subsystem: Exchange reactions